8010 (GEMsforTrophicLevels): Butanoate metabolism
Organism: Esox lucius
9 reactions and 16 genes.

- AKG + FADH2 -> 2-hydroxyglutarate + FAD in the cytosol. HMR_0718 (EC 1.1.99.2), encoded by l2hgdh.
- AKG + H+ + NADH -> 2-hydroxyglutarate + NAD+ in the cytosol. HMR_0719 (EC 1.1.1.95), encoded by phgdh.
- acetoacetate + ATP + CoA -> acetoacetyl-CoA + AMP + PPi in the cytosol. HMR_1436 (EC 6.2.1.16), encoded by aacs. PMID 4073493.
- acetoacetyl-CoA + CoA <-> 2 acetyl-CoA in the cytosol. HMR_1434 (EC 2.3.1.9), encoded by acat2. PMID 10064897, 10806397, 1121274, 11330060, 15733928, 1679347, 16927236, 17236799, 1735445, 1979337, 3194209, 6131897, 6378901, 7911016, 8241273.
- butyryl-CoA + FAD -> crotonyl-CoA + FADH2 in the mitochondria. HMR_3163 (EC 1.3.99.3), encoded by acads or acad11 or acadm or acad9 or acadsb or acad8. PMID 13295225, 3597357.
- (R)-3-hydroxybutanoyl-CoA <-> crotonyl-CoA + H2O in the mitochondria. HMR_7709 (EC 4.2.1.55), encoded by echdc2.
- (R)-3-hydroxybutanoate + NAD+ <-> acetoacetate + H+ + NADH in the mitochondria. HMR_4461 (EC 1.1.1.30), encoded by ENSELUG00000003958 or bdh2. PMID 1639787, 3355176, 3705199, 475768, 719045, 7686368, 8608144, 8679568.
- acetoacetyl-CoA + acetyl-CoA + H2O -> CoA + H+ + HMG-CoA in the peroxisome. HMR_4604 (EC 2.3.3.10), encoded by hmgcs1. PMID 11087424, 11108725, 1358203, 7893153.
- 2-hydroxybutyrate + NAD+ <-> 2-oxobutyrate + H+ + NADH in the cytosol. HMR_5351 (EC 1.1.1.27), encoded by LOC105021824 or ldhba.